Galactose metabolism in Luteimonas viscosa

Class: Carbohydrate metabolism. Proteins placed by automatic annotation (unreviewed entries).

Member: UDP-glucose 4-epimerase (EC 5.1.3.2). Genes: galE (FZO89_15345, A0A5D4XG21)
  UDP-alpha-D-glucose = UDP-alpha-D-galactose [RHEA:22168]
